Pathway: Glutathione metabolism - Daphnia magna (water flea)
KEGG pathway dmk00480
Organism: Daphnia magna (water flea) (Eukaryotes > Animals > other Arthropods > Crustaceans)
The steps and any description are KEGG's general ones. This genome's genes are matched to them by orthology.
Class: Metabolism > Metabolism of other amino acids

## Glutathione biosynthesis, glutamate => glutathione (module M00118, complete in this genome)
1) L-Glutamate => gamma-L-Glutamyl-L-cysteine. ATP + L-Glutamate + L-Cysteine <=> ADP + Orthophosphate + gamma-L-Glutamyl-L-cysteine (R00894, EC 6.3.2.2). Catalysed by glutamate---cysteine ligase catalytic subunit: Gclc (116929951); glutamate---cysteine ligase regulatory subunit: Gclm (116930986).
2) gamma-L-Glutamyl-L-cysteine => Glutathione. ATP + gamma-L-Glutamyl-L-cysteine + Glycine <=> ADP + Orthophosphate + Glutathione (R00497, EC 6.3.2.3). Catalysed by glutathione synthase: 116922891.

## Further reactions
* gamma-L-Glutamyl-L-cysteine => L-Cysteine + 5-Oxoproline. gamma-L-Glutamyl-L-cysteine <=> 5-Oxoproline + L-Cysteine (R02743, EC 4.3.2.9). Catalysed by gamma-glutamylcyclotransferase: 116916916.
* 5-Oxoproline => L-Glutamate. ATP + 5-Oxoproline + 2 H2O <=> ADP + Orthophosphate + L-Glutamate (R00251, EC 3.5.2.9). Catalysed by 5-oxoprolinase (ATP-hydrolysing): 116918258.
* Glutathione => Glutathione disulfide. Hydrogen peroxide + 2 Glutathione <=> Glutathione disulfide + 2 H2O (R00274, EC 1.11.1.9). Catalysed by glutathione peroxidase: 116921420, 116928930, 123474435.
* Glutathione => Cys-Gly + L-Glutamate. Glutathione + H2O <=> Cys-Gly + L-Glutamate (R00494, EC 3.4.19.13). Catalysed by gamma-glutamyltranspeptidase / glutathione hydrolase: 116919026; gamma-glutamyltranspeptidase / glutathione hydrolase / leukotriene-C4 hydrolase: 116925417, 116925421, 116925423, 116925849, 116934306.
* Cys-Gly => Glycine + L-Cysteine. Cys-Gly + H2O <=> L-Cysteine + Glycine (R00899, EC 3.4.11.1, 3.4.11.2). Catalysed by leucyl aminopeptidase: Dip-B (116918292); aminopeptidase N: 116916416, 116917831, 116919174, 116919486, 116926392, 116927437, 116928991, 116935497, 116935525, 116935533, 116935569, 116935591, 116936481, 123470563; cytosol aminopeptidase: 116931224.
* Glutathione + L-Amino acid => (5-L-Glutamyl)-L-amino acid + Cys-Gly. Glutathione + L-Amino acid <=> Cys-Gly + (5-L-Glutamyl)-L-amino acid (R01262, EC 2.3.2.2). Catalysed by gamma-glutamyltranspeptidase / glutathione hydrolase: 116919026; gamma-glutamyltranspeptidase / glutathione hydrolase / leukotriene-C4 hydrolase: 116925417, 116925421, 116925423, 116925849, 116934306.
* (5-L-Glutamyl)-L-amino acid <=> 5-Oxoproline + L-Amino acid (R03749, EC 4.3.2.9). Catalysed by gamma-glutamylcyclotransferase: 116916916.
* Glutathione => Glutathione disulfide. Lipid hydroperoxide + 2 Glutathione <=> Lipid + Glutathione disulfide + 2 H2O (R03167, EC 1.11.1.12). Catalysed by phospholipid-hydroperoxide glutathione peroxidase: 116916349, 116916352.
* RX + Glutathione => R-S-Glutathione. RX + Glutathione <=> Halide + R-S-Glutathione (R03522, EC 2.5.1.18). Catalysed by glutathione S-transferase: 116916873, Mgstl (116919815), 116920643, 116920661, 116920764, 116922069, 116924372, 116925024, 116926353, 116926579, 116929315, 116929316, 116929319, 116934422; prostaglandin-H2 D-isomerase / glutathione transferase: 116920086, 116921079, 116921083, 116921085, 116921549, 116924040, synthase; glutathione S-transferase kappa 1: 116935971, 123466752, 123469363, 123469364.
* R-S-Glutathione => R-S-Cysteinylglycine + L-Glutamate. R-S-Glutathione + H2O <=> R-S-Cysteinylglycine + L-Glutamate (R03916, EC 2.3.2.2). Catalysed by gamma-glutamyltranspeptidase / glutathione hydrolase: 116919026; gamma-glutamyltranspeptidase / glutathione hydrolase / leukotriene-C4 hydrolase: 116925417, 116925421, 116925423, 116925849, 116934306.
* R-S-Cysteinylglycine => S-Substituted L-cysteine + Glycine. R-S-Cysteinylglycine + H2O <=> S-Substituted L-cysteine + Glycine (R04951, EC 3.4.11.1, 3.4.11.2). Catalysed by leucyl aminopeptidase: Dip-B; aminopeptidase N: 116916416, 116917831, 116919174, 116919486, 116926392, 116927437, 116928991, 116935497, 116935525, 116935533, 116935569, 116935591, 116936481, 123470563; cytosol aminopeptidase: 116931224.
* Glutathione <=> Cys-Gly + 5-Oxoproline (R11861, EC 4.3.2.7). Catalysed by glutathione-specific gamma-glutamylcyclotransferase: 116920815, 116935654.
* Glutathione => Glutathione disulfide. 2 Glutathione + ROOH <=> Glutathione disulfide + H2O + ROH (R12578, EC 1.11.1.27). Catalysed by peroxiredoxin 6: Prx6a (116918220).
* Spermidine => Spermine. S-Adenosylmethioninamine + Spermidine <=> 5'-Methylthioadenosine + Spermine (R02869, EC 2.5.1.22). Catalysed by spermine synthase: Sms (116921067).
* Tryparedoxin => Tryparedoxin disulfide. 2'-Deoxyribonucleoside diphosphate + Tryparedoxin disulfide + H2O <=> Ribonucleoside diphosphate + Tryparedoxin (R08363, EC 1.17.4.1). Catalysed by ribonucleoside-diphosphate reductase subunit M1: RnrL (116933831); ribonucleoside-diphosphate reductase subunit M2: RnrS (116931048).
* Trypanothione => Trypanothione disulfide. 2'-Deoxyribonucleoside diphosphate + Trypanothione disulfide + H2O <=> Ribonucleoside diphosphate + Trypanothione (R08364, EC 1.17.4.1). Catalysed by ribonucleoside-diphosphate reductase subunit M1: RnrL; ribonucleoside-diphosphate reductase subunit M2: RnrS.
* NADP+ => NADPH. Isocitrate + NADP+ <=> 2-Oxoglutarate + CO2 + NADPH + H+ (R00267, EC 1.1.1.42). Catalysed by isocitrate dehydrogenase: Idh (116918845), 116928614.
* NADP+ => NADPH. 6-Phospho-D-gluconate + NADP+ <=> D-Ribulose 5-phosphate + CO2 + NADPH + H+ (R01528, EC 1.1.1.44). Catalysed by 6-phosphogluconate dehydrogenase: 116926361, Pgd (116929382).
* NADP+ => NADPH. beta-D-Glucose 6-phosphate + NADP+ <=> D-Glucono-1,5-lactone 6-phosphate + NADPH + H+ (R02736, EC 1.1.1.363, 1.1.1.49). Catalysed by glucose-6-phosphate 1-dehydrogenase: Zw (116926732).
* L-Ornithine => Putrescine. L-Ornithine <=> Putrescine + CO2 (R00670, EC 4.1.1.17). Catalysed by ornithine decarboxylase: 116919235.
* Putrescine => Spermidine. S-Adenosylmethioninamine + Putrescine <=> 5'-Methylthioadenosine + Spermidine (R01920, EC 2.5.1.16). Catalysed by spermidine synthase: SpdS (116928026).
* Cadaverine => Aminopropylcadaverine. S-Adenosylmethioninamine + Cadaverine <=> 5'-Methylthioadenosine + Aminopropylcadaverine (R08359, EC 2.5.1.16). Catalysed by spermidine synthase: SpdS.

## Modules complete in this genome
* Glutathione biosynthesis, glutamate => glutathione (M00118)
